Protein biosynthesis > ribosome biogenesis > small ribosomal subunit (SSU) > SSU proteome > component RPS24
Magnolia biondii, MapMan bin assignment (PLAZA 5.0)

Identifier: 17.1.3.1.25
Parent bin: Protein biosynthesis > ribosome biogenesis > small ribosomal subunit (SSU) > SSU proteome

Genes assigned to this bin (2):
- MBI05_g14186_MAGBIO
- MBI11_g31282_MAGBIO
